Purine salvage in Luteipulveratus mongoliensis MN07-A0370

Genome GCF_001190945.1 (Actinomycetota); 4 of 5 orthologous groups present.

- XapA, Purine nucleoside phosphorylase (COG0005; EC 2.4.2.1): VV02_RS08330 (WP_052590947.1, 301 aa), VV02_RS10195 (WP_052596800.1, 277 aa)
- Apt, Adenine/guanine phosphoribosyltransferases (COG0503; EC 2.4.2.7): VV02_RS15100 (WP_052592745.1, 176 aa)
- HptA, Hypoxanthine-guanine phosphoribosyltransferase (COG0634; EC 2.4.2.8): VV02_RS23070 (WP_052597458.1, 183 aa)
- Hpt1, Hypoxanthine phosphoribosyltransferase (COG2236; EC  2.4.2.8;EC 2.4.2.22): VV02_RS08955 (WP_052591048.1, 171 aa)
Not found in this genome: DeoD (COG0813)
